AGORA2 Streptococcus pyogenes MGAS9429, a genome-scale metabolic model of Streptococcus pyogenes MGAS9429: subsystems with one or two reactions

1. 4-oxalocrotonate tautomerase, EC 5.3.2.6
   2-Hydroxymuconate ⇌ 4-Oxalocrotonate  (cytosol)
   Genes: g.1107.peg.1026
Subsystem: Benzoate degradation

1. 3, 4-Dihydroxyphenylethyleneglycol:NAD+ Oxidoreductase, EC 1.1.1.1
   3,4-Dihydroxymandelaldehyde + H+ + NADH ⇌ 3,4-Dihydroxyphenylethyleneglycol + NAD+  (cytosol)
   Genes: g.1107.peg.1279 or g.1107.peg.1563
2. Tyrosine Transaminase, EC 2.6.1.1, 2.6.1.5, 2.6.1.57, 2.6.1.9
   2-Oxoglutarate + L-tyrosine ⇌ 3-(4-hydroxyphenyl)pyruvate + L-glutamate  (cytosol)
   Genes: g.1107.peg.1153
Subsystem: Tyrosine metabolism

1. S-adenosylmethione:2-demthylmenaquinole methyltransferase (menaquinone 8), EC 2.1.1.163
   2-Demethylmenaquinol 8 + S-Adenosyl-L-methionine → S-Adenosyl-L-homocysteine + H+ + Menaquinol 8  (cytosol)
   Genes: 370551.3.peg.1295
2. 2-Octaprenyl-6-methoxy-benzoquinol methylase, EC 2.1.1.201
   2-Octaprenyl-6-methoxy-1,4-benzoquinol + S-Adenosyl-L-methionine → 2-Octaprenyl-3-methyl-6-methoxy- 1,4-benzoquinol + S-Adenosyl-L-homocysteine + H+  (cytosol)
   Genes: 370551.3.peg.1295
Subsystem: Ubiquinone and other terpenoid-quinone biosynthesis

1. L-ascorbate 6-phosphate lactonase, EC 3.1.1.-
   L-ascorbate-6-phosphate + H2O → 3-keto-L-gulonate-6-phosphate + H+  (cytosol)
   Genes: g.1107.peg.33
2. galactarate dehydratase, EC 4.2.1.42
   D-Galactarate → 5-Dehydro-4-deoxy-D-glucarate + H2O  (cytosol)
   Genes: g.1107.peg.1861
Subsystem: Ascorbate and aldarate metabolism

1. biotin-carboxyl-carrier-protein:carbon-dioxide ligase (ADP-forming)
   Holocarboxylase (biotin covalent bound to Lys residue of apoC) + ATP + Bicarbonate → ADP + Carboxybiotin-carboxyl-carrier protein + H+ + phosphate  (cytosol)
   Genes: unknown gene and g.1107.peg.972 and g.1107.peg.535 and g.1107.peg.651
Subsystem: Biotin metabolism

1. Coproporphyrinogen Oxidase (O2 Required), EC 1.3.3.3
   Coproporphyrinogen III + 2 H+ + O2 → 2 CO2 + 2 H2O + Protoporphyrinogen IX  (cytosol)
   Genes: g.1107.peg.1039
Subsystem: Heme synthesis

1. Cytidine Deaminase (Gemcitabine)
   Gemcitabine + H2O + H+ → 2,2-Difluorodeoxyuridine + Ammonium  (cytosol)
   Genes: 370551.4.1063.peg
2. B-Galactosidase (Lactulose), Extracellular
   H2O + Lactulose → D-Fructose + D-Galactose  (extracellular space)
   Genes: 370551.4.1312_8.peg
Subsystem: Drug metabolism

1. Glucose-1-Phosphate Thymidylyltransferase, EC 2.7.7.24
   dTTP + D-Glucose 1-phosphate + H+ → dTDP-glucose(2-) + Diphosphate  (cytosol)
   Genes: g.1107.peg.1639
2. DTDPglucose 4, 6-Dehydratase, EC 4.2.1.46
   dTDP-glucose(2-) → dTDP-4-dehydro-6-deoxy-alpha-D-glucose(2-) + H2O  (cytosol)
   Genes: g.1107.peg.1861
Subsystem: Nucleotide sugar metabolism

1. L-Glutamate 5-Semialdehyde Dehydratase (Spontaneous)
   L-Glutamate 5-semialdehyde → 1-Pyrroline-5-carboxylate + H2O + H+  (cytosol)
2. ornithine carbamoyltransferase, EC 2.1.3.3
   Carbamoyl phosphate + Ornithine ⇌ L-citrulline + H+ + phosphate  (cytosol)
   Genes: g.1107.peg.969
Subsystem: Urea cycle

1. Glutamyl-tRNA synthetase, EC 6.1.1.17
   ATP + L-glutamate + tRNA (Glu) → AMP + L-Glutamyl-tRNA(Glu) + Diphosphate  (cytosol)
   Genes: g.1107.peg.1343
Subsystem: tRNA Charging

1. Glycerate Kinase, EC 2.7.1.165, 2.7.1.31
   ATP + D-glycerate → D-Glycerate 2-phosphate + ADP + H+  (cytosol)
   Genes: g.1107.peg.955
Subsystem: Glyoxylate and dicarboxylate metabolism

1. Carboxylic Acid Dissociation, EC 4.2.1.1
   CO2 + H2O ⇌ H+ + Bicarbonate  (cytosol)
   Genes: g.1107.peg.1586
2. NADH peroxidase
   Hydrogen peroxide + H+ + NADH ⇌ 2 H2O + NAD+  (cytosol)
   Genes: (g.1107.peg.66 or g.1107.peg.35) or (g.1107.peg.66 or g.1107.peg.35)
Subsystem: Miscellaneous

1. 3-deoxy-manno-octulosonate cytidylyltransferase, EC 2.7.7.38
   CTP + 3-Deoxy-D-manno-2-octulosonate → CMP-3-deoxy-D-manno-octulosonate + Diphosphate  (cytosol)
   Genes: g.1107.peg.409
2. dTDP-4-dehydrorhamnose reductase, reversible, EC 1.1.1.133
   dTDP-4-dehydro-6-deoxy-L-mannose(2-) + H+ + NADPH ⇌ dTDP-L-rhamnose + NADP+  (cytosol)
   Genes: g.1107.peg.1565 or g.1107.peg.1565
Subsystem: Lipopolysaccharide biosynthesis

1. L-2-Amino-6-oxopimelate conversion to 2,3,4,5-Tetrahydrodipicolinate (spontaneous)
   L-2-Amino-6-oxopimelate → H2O + H+ + 2,3,4,5-Tetrahydrodipicolinate  (cytosol)
Subsystem: Lysine metabolism

1. Sialidase, Cytosol (Neu2)
   GT1b + H2O → N-acetylneuraminate + GD1b  (cytosol)
   Genes: g.1107.peg.192 or g.1107.peg.576
Subsystem: O-glycan degradation

1. nitrate reductase NADPH, EC 1.7.1.3
   H+ + NADPH + Nitrate → H2O + NADP+ + Nitrite  (cytosol)
   Genes: g.1107.peg.1811
Subsystem: Nitrogen metabolism

1. Oxaloacetate Decarboxylase, EC 1.1.1.38, 1.1.1.40, 4.1.1.-, 4.1.1.3
   H+ + Oxaloacetate → CO2 + Pyruvate  (cytosol)
   Genes: g.1107.peg.285 or g.1107.peg.1501
2. ATP:(R)-Glycerate 3-Phosphotransferase Ec:2.7.1.31
   ATP + D-glycerate → 3-Phospho-D-glycerate + ADP + H+  (cytosol)
   Genes: g.1107.peg.410 or g.1107.peg.955
Subsystem: Unassigned

1. Inorganic Diphosphatase, EC 3.6.1.1
   H2O + Diphosphate → H+ + 2 phosphate  (cytosol)
   Genes: g.1107.peg.1480
Subsystem: Oxidative phosphorylation

1. raffinose hydrolyzing enzyme, EC 3.2.1.26
   H2O + Raffinose → D-Fructose + Melibiose  (cytosol)
   Genes: g.1107.peg.520
2. sucrose hydrolyzing enzyme, EC 3.2.1.26
   H2O + Sucrose → D-Fructose + D-glucose  (cytosol)
   Genes: g.1107.peg.187
Subsystem: Plant polysaccharide degradation

1. Retinol Dehydrogenase (All-Trans), EC 1.1.1.1, 1.1.1.105
   NAD+ + All-trans-Retinol ⇌ H+ + NADH + All-trans-Retinal  (cytosol)
   Genes: g.1107.peg.1563 or g.1107.peg.1279
Subsystem: Vitamin A metabolism

1. RE1944, EC 2.3.1.65
   ATP + Lipoate ⇌ lipoyl-AMP(1-) + Diphosphate  (cytosol)
   Genes: g.1107.peg.497 or g.1107.peg.1111
Subsystem: Lipoate metabolism

1. Superoxide Dismutase, EC 1.15.1.1
   2 H+ + 2 superoxide → Hydrogen peroxide + O2  (cytosol)
   Genes: g.1107.peg.767
2. hydrogen peroxide reductase (thioredoxin), EC 1.11.1.7
   Hydrogen peroxide + Reduced thioredoxin → 2 H2O + Oxidized thioredoxin  (cytosol)
   Genes: g.1107.peg.341
Subsystem: ROS detoxification

1. Peptide-methionine thioredoxin-disulfide S-oxidoreductase
   H2O + Peptide-L-methionine + Oxidized thioredoxin ⇌ Peptide-L-methionine (R)-S-oxide + Reduced thioredoxin  (cytosol)
   Genes: g.1107.peg.1672 or g.1107.peg.401
Subsystem: Others

1. Thioredoxin reductase (EC 1.8.1.9)
   H+ + NADPH + Oxidized thioredoxin ⇌ NADP+ + Reduced thioredoxin  (cytosol)
   Genes: g.1107.peg.1558 or g.1107.peg.329
2. Thiosulfate thiol sulfurtransferase
   2 Reduced glutathione + thiosulfate(2-) ⇌ Oxidized glutathione + Hydrogen sulfide + Sulfite  (cytosol)
   Genes: g.1107.peg.1344
Subsystem: Sulfur metabolism

1. ATP:Pantothenate 4-Phosphotransferase, EC 2.7.1.33
   N-[(R)-pantothenoyl]-L-cysteinate + ATP ⇌ N-((R)-4-Phosphopantothenoyl)-L-cysteine + ADP + H+  (cytosol)
   Genes: g.1107.peg.490
Subsystem: CoA catabolism

1. Alcohol Dehydrogenase Bile Acid Biosynthesis
   NAD+ + 5beta-cholestane-3alpha,7alpha,26-triol ⇌ H+ + NADH + 3alpha,7alpha-dihydroxy-5beta-cholestan-26-al  (cytosol)
   Genes: g.1107.peg.1279 or g.1107.peg.1563
Subsystem: Bile acid synthesis